Caffeine metabolism - Felis catus (domestic cat)
KEGG pathway fca00232
Organism: Felis catus (domestic cat) (Eukaryotes > Animals > Mammals > Carnivora)
Projected from a reference pathway through KEGG orthologs, so not all of it need apply to this organism.
Class: Metabolism > Biosynthesis of other secondary metabolites

[Reactions]
- Caffeine => 1,7-Dimethylxanthine. Caffeine + NADPH + Oxygen + H+ <=> 1,7-Dimethylxanthine + NADP+ + Formaldehyde + H2O (R07939, EC 1.14.14.1). Catalysed by cytochrome P450 family 1 subfamily A2: CYP1A2 (554345).
- 1-Methylxanthine => 1-Methyluric acid. 1-Methylxanthine + H2O + Oxygen <=> 1-Methyluric acid + Hydrogen peroxide (R07942, EC 1.17.3.2). Catalysed by xanthine dehydrogenase/oxidase: XDH (493692), 105259797.
- 1,3,7-Trimethyluric acid => 3,6,8-Trimethylallantoin. 1,3,7-Trimethyluric acid + Oxygen + 2 H2O <=> 3,6,8-Trimethylallantoin + CO2 + Hydrogen peroxide (R07981, EC 1.7.3.3). Catalysed by urate oxidase: UOX (101096750).
- 1,7-Dimethylxanthine <=> 5-Acetylamino-6-formylamino-3-methyluracil (R07940, EC 2.3.1.5). Catalysed by arylamine N-acetyltransferase: 101095575.
- 1,7-Dimethylxanthine <=> 1-Methylxanthine (R07943, EC 1.14.14.1). Catalysed by cytochrome P450 family 1 subfamily A2: CYP1A2.
- 1,7-Dimethylxanthine <=> 1,7-Dimethyluric acid (R07945, EC 1.14.14.1). Catalysed by cytochrome P450 family 1 subfamily A2: CYP1A2.
- 1,7-Dimethylxanthine => 1,7-Dimethyluric acid. 1,7-Dimethylxanthine + Oxygen + H2O <=> 1,7-Dimethyluric acid + Hydrogen peroxide (R07977, EC 1.17.3.2). Catalysed by xanthine dehydrogenase/oxidase: XDH, 105259797.
- Theobromine => 3,7-Dimethyluric acid. Theobromine + H2O + Oxygen <=> 3,7-Dimethyluric acid + Hydrogen peroxide (R07978, EC 1.17.3.2). Catalysed by xanthine dehydrogenase/oxidase: XDH, 105259797.
- 7-Methylxanthine => 7-Methyluric acid. 7-Methylxanthine + Oxygen + H2O <=> 7-Methyluric acid + Hydrogen peroxide (R07979, EC 1.17.3.2). Catalysed by xanthine dehydrogenase/oxidase: XDH, 105259797.
